Organism: Methanoculleus bourgensis MS2. Proteins placed by automatic annotation (unreviewed entries).

Sub-pathway: FMN from riboflavin (CTP route)
Step 1 of 1: CTP-dependent riboflavin kinase (EC 2.7.1.161). Genes: ribK (BN140_2498, I7LKX8)
  riboflavin + CTP = CDP + FMN + H(+) [RHEA:25021]

Pathway: FMN biosynthesis (cofactor biosynthesis) in Methanoculleus bourgensis MS2.
